Vasopressin-regulated water reabsorption - Canis lupus familiaris (dog)
KEGG pathway cfa04962
Organism: Canis lupus familiaris (dog) (Eukaryotes > Animals > Mammals > Carnivora)
Projected from a reference pathway through KEGG orthologs, so not all of it need apply to this organism.
Class: Organismal Systems > Excretory system

In the kidney, the antidiuretic hormone vasopressin (AVP) is a critical regulator of water homeostasis by controlling the water movement from lumen to the interstitium for water reabsorption and adjusting the urinary water excretion. In normal physiology, AVP is secreted into the circulation by the posterior pituitary gland, in response to an increase in serum osmolality or a decrease in effective circulating volume. When reaching the kidney, AVP binds to V2 receptors on the basolateral surface of the collecting duct epithelium, triggering a G-protein-linked signaling cascade, which leads to water channel aquaporin-2 (AQP2) vesicle insertion into the apical plasma membrane. This results in higher water permeability in the collecting duct and, driven by an osmotic gradient, pro-urinary water then passes the membrane through AQP2 and leaves the cell on the basolateral side via AQP3 and AQP4 water channels, which are constitutively expressed on the basolateral side of these cells. When isotonicity is restored, reduced blood AVP levels results in AQP2 internalization, leaving the apical membrane watertight again.

[Interactions and regulation]
- VAMP2 binds STX4.
- AVP activates AVPR2.
- AVPR2 activates GNAS.
- GNAS activates ADCY6/ADCY3/ADCY9.
- ADCY6/ADCY3/ADCY9 activates 3',5'-Cyclic AMP.
- 3',5'-Cyclic AMP activates PRKACA/PRKACB/PRKX.
- PRKACA/PRKACB/PRKX activates ARHGDIA/ARHGDIB/ARHGDIG and CREB5 group (CREB5, CREB3L1, CREB3L3, CREB3L2, CREB1, CREB3, CREB3L4).
- PRKACA/PRKACB/PRKX activates AQP2 by phosphorylation.
- CREB5 group induces expression of AQP2.

[Genes]
- AVPR2 (403804): vasopressin V2 receptor [K04228]
- PRKACA (403556): cAMP-dependent protein kinase catalytic subunit alpha [K04345; EC 2.7.11.11]
- PRKACB (479975): cAMP-dependent protein kinase catalytic subunit beta isoform X2 [K04345; EC 2.7.11.11]
- GNAS (403943): guanine nucleotide-binding protein G(s) subunit alpha [K04632]
- DCTN1 (483106): dynactin subunit 1 isoform X4 [K04648]
- AVP (403579): vasopressin-neurophysin 2-copeptin precursor [K05242]
- CREB1 (607922): cyclic AMP-responsive element-binding protein 1 isoform X1 [K05870]
- NSF (490921): vesicle-fusing ATPase [K06027; EC 3.6.4.6]
- RAB5A (404008): ras-related protein Rab-5A [K07887]
- RAB5B (474394): ras-related protein Rab-5B [K07888]
- RAB5C (403941): ras-related protein Rab-5C [K07889]
- RAB11A (403957): ras-related protein Rab-11A [K07904]
- RAB11B (611619): ras-related protein Rab-11B [K07905]
- ADCY3 (482994): adenylate cyclase type 3 [K08043; EC 4.6.1.1]
- ADCY6 (477625): adenylate cyclase type 6 [K08046; EC 4.6.1.1]
- ADCY9 (490031): adenylate cyclase type 9 isoform X2 [K08049; EC 4.6.1.1]
- CREB5 (475266): cyclic AMP-responsive element-binding protein 5 isoform X5 [K09047]
- CREB3L1 (483636): cyclic AMP-responsive element-binding protein 3-like protein 1 [K09048]
- CREB3L3 (485046): cyclic AMP-responsive element-binding protein 3-like protein 3 isoform X1 [K09048]
- CREB3L2 (491369): cyclic AMP-responsive element-binding protein 3-like protein 2 [K09048]
- CREB3 (611934): cyclic AMP-responsive element-binding protein 3 isoform X2 [K09048]
- CREB3L4 (612303): cyclic AMP-responsive element-binding protein 3-like protein 4 [K09048]
- AQP2 (486552): aquaporin-2 [K09865]
- AQP4 (612628): aquaporin-4 isoform X2 [K09866]
- AQP3 (611792): aquaporin-3 isoform X1 [K09876]
- DYNC1H1 (480437): cytoplasmic dynein 1 heavy chain 1 [K10413]
- DYNC2H1 (479461): cytoplasmic dynein 2 heavy chain 1 isoform X17 [K10414]
- DYNC1I1 (475236): cytoplasmic dynein 1 intermediate chain 1 isoform X1 [K10415]
- DYNC1I2 (478797): cytoplasmic dynein 1 intermediate chain 2 isoform X2 [K10415]
- DYNC1LI1 (477038): cytoplasmic dynein 1 light intermediate chain 1 isoform X1 [K10416]
- DYNC1LI2 (479693): cytoplasmic dynein 1 light intermediate chain 2 isoform X1 [K10416]
- DYNC2LI1 (474570): cytoplasmic dynein 2 light intermediate chain 1 isoform X2 [K10417]
- DYNLL2 (480569): dynein light chain 2, cytoplasmic isoform X2 [K10418]
- DYNLL1 (609233): dynein light chain 1, cytoplasmic [K10418]
- DCTN2 (474415): dynactin subunit 2 isoform X1 [K10424]
- 474547: LOW QUALITY PROTEIN: dynactin subunit 2-like [K10424]
- 611471: LOW QUALITY PROTEIN: dynactin subunit 2-like [K10424]
- DCTN4 (479326): dynactin subunit 4 isoform X1 [K10426]
- DCTN5 (479804): dynactin subunit 5 isoform X1 [K10427]
- DCTN6 (475600): dynactin subunit 6 isoform X1 [K10428]
- ARHGDIA (475924): rho GDP-dissociation inhibitor 1 [K12462]
- ARHGDIB (486666): rho GDP-dissociation inhibitor 2 [K12462]
- ARHGDIG (611541): rho GDP-dissociation inhibitor 3 isoform X1 [K12462]
- STX4 (489919): syntaxin-4 [K13502]
- VAMP2 (479491): vesicle-associated membrane protein 2 [K13504]
